A KEGG organism pathway
Organism: Azoarcus sp. DD4 (Prokaryotes > Bacteria > Betaproteobacteria > Azoarcus)
Derived from the reference map by orthology, which does not show that the pathway is active here.

[Genes]
  CJ010_05345: D-alanine--D-alanine ligase [K01921; EC 6.3.2.4]
  alr (CJ010_24625): alanine racemase [K01775; EC 5.1.1.1]
  CJ010_05315: UDP-N-acetylmuramoyl-tripeptide--D-alanyl-D-alanine ligase [K01929; EC 6.3.2.10]
  CJ010_05320: phospho-N-acetylmuramoyl-pentapeptide-transferase [K01000; EC 2.7.8.13]
  murG (CJ010_05335): undecaprenyldiphospho-muramoylpentapeptide beta-N-acetylglucosaminyltransferase [K02563; EC 2.4.1.227]

This pathway is Vancomycin resistance - Azoarcus sp. DD4.
KEGG pathway azr01502
Class: Human Diseases > Drug resistance: antimicrobial
